16bestgem Chordaria linearis: biosynthesis of Lewis epitopes (H. pylori)
Organism: Chordaria linearis
3 reactions and 2 genes.

1. (Lea)-dependent (alpha-3/4)-fucosyltransferase (2.4.1.65-RXN)
   GDP-β-L-fucose + a type 1 histo-blood group antigen precursor disaccharide -> a Lewis a epitope + GDP + H+  (cytosol)
   Genes: C_linearis_contig33_8666_1

2. RXN-18264
   GDP-β-L-fucose + a Lewis a epitope -> a Lewis b epitope + GDP + H+  (cytosol)
   Genes: C_linearis_contig45_10904_1

3. RXN-18234
   GDP-β-L-fucose + a type 1 histo-blood group antigen precursor disaccharide -> an H type 1 histo-blood group antigen + GDP + H+  (cytosol)
   Genes: C_linearis_contig45_10904_1

Genes: C_linearis_contig33_8666_1, C_linearis_contig45_10904_1